EMBL GEMs Paraburkholderia sacchari LMG 19450, a genome-scale metabolic model of Paraburkholderia sacchari LMG 19450: subsystems with one or two reactions
The model file names no subsystems; reactions are grouped by the subsystem or pathway that their identifiers have in BiGG, VMH, KEGG or MetaCyc, so a group may be only a fragment of its pathway.

Benzoate degradation
- Coenzyme A + 3-Oxoadipyl-CoA -> Acetyl-CoA + Succinyl-CoA in the cytosol. 3-oxoadipyl-CoA thiolase (EC 2.3.1.174), encoded by WP_035527914.1 or WP_035531508.1 or WP_084226043.1.

Urea cycle and metabolism of amino groups
- 4-Aminobutanal + H2O + Nicotinamide adenine dinucleotide phosphate -> 4-Aminobutanoate + 2 H+ + Nicotinamide adenine dinucleotide phosphate - reduced in the cytosol. 4-Aminobutyraldehyde:NAD+ oxidoreductase (EC 1.2.1.3), encoded by WP_035523322.1.

Carbohydrate Metabolism
- (S)-2-Acetolactate + H+ -> CO2 + R Acetoin in the cytosol. Acetolactate decarboxylase (EC 4.1.1.5), no gene assigned.

Propanoate metabolism
- ATP + Coenzyme A + Propionate (n-C3:0) -> AMP + Propanoyl-CoA + Diphosphate in the cytosol. Acetyl-CoA synthase (propionate) (EC 6.2.1.17), encoded by WP_035527763.1 or WP_035534468.1.
- Coenzyme A + Nicotinamide adenine dinucleotide + (S)-Methylmalonate semialdehyde -> CO2 + Nicotinamide adenine dinucleotide - reduced + Propanoyl-CoA in the cytosol. (S)-Methylmalonate semialdehyde:NAD+ oxidoreductase (CoA-propanoylating) (EC 1.2.1.27), encoded by WP_035533830.1 or WP_035534360.1.

Pyruvate Met
- Acetyl phosphate + H2O -> Acetate + H+ + Phosphate in the cytosol. Acylphosphatase (2) (EC 3.6.1.7), encoded by WP_035528139.1.

Purine synthesis
- Adenosine + GTP -> AMP + GDP + H+ in the cytosol. Adenosine kinase, encoded by WP_035532985.1.
- Adenosine + DGTP -> AMP + DGDP + H+ in the cytosol. Adenosine kinase, encoded by WP_035532985.1.

Thiamine metabolism
- 5-amino-1-(5-phospho-D-ribosyl)imidazole + 2 H+ -> 4-Amino-5-hydroxymethyl-2-methylpyrimidine + Glycolaldehyde + Phosphate in the cytosol. 4 amino 5 hydroxymethyl 2 methylpyrimidine synthetase, no gene assigned.

Purine metabolism (De novo)
- 5-amino-1-(5-phospho-D-ribosyl)imidazole + ATP + CO2 + H2O -> 5-amino-1-(5-phospho-D-ribosyl)imidazole-4-carboxylate + ADP + 2 H+ + Phosphate in the cytosol. Phosphoribosylaminoimidazole carboxylase  ATP dependent, encoded by WP_028217826.1 and WP_035532438.1.

TCA cycle
- Nicotinamide adenine dinucleotide + Dihydrolipoamide -> H+ + Nicotinamide adenine dinucleotide - reduced + Lipoamide in the cytosol. Pyruvate dehydrogenase (dihydrolipoamide dehydrogenase) reversible (EC 1.8.1.4), encoded by WP_035525971.1 or WP_035531180.1.
- 2-Oxoglutarate + H+ + Lipoamide <-> CO2 + S Succinyldihydrolipoamide in the cytosol. Oxoglutarate dehydrogenase (lipoamide) (EC 1.2.4.2), encoded by WP_035525965.1.

Stickland Reaction
- 2-Oxoglutarate + D-Alanine <-> D-Glutamate + Pyruvate in the cytosol. D-alanine transaminase (EC 2.6.1.21), encoded by WP_052147883.1.

Ubiquinone Biosynthesis
- 2-Demethylmenaquinone 8 + S-Adenosyl-L-methionine + H+ -> S-Adenosyl-L-homocysteine + Menaquinol 8 in the cytosol. S-adenosylmethione:2-demthylmenaquinone methyltransferase (menaquinone 8), encoded by WP_035524902.1.

Alanine, aspartate and glutamate metabolism
- L-Aspartate + H+ -> L-Alanine + CO2 in the cytosol. Aspartate 4-decarboxylase (EC 4.1.1.12), encoded by WP_035527022.1.
- Pyruvate + L-Serine <-> L-Alanine + Hydroxypyruvate in the cytosol. Serine-pyruvate aminotransferase (EC 2.6.1.51), encoded by WP_035525480.1 or WP_084225048.1.

Respiratory chain
- 2 H+ [cytosol] + 2 Ferricytochrome c-553 [cytosol] + Menaquinol 6 [cytosol] -> 4 H+ [extracellular space] + Menaquinone 6 [cytosol] + 2 Ferrocytochrome c-553 [cytosol]. BC10 new, no gene assigned.
- H+ + Nicotinamide adenine dinucleotide phosphate - reduced + Menaquinone 6 -> Nicotinamide adenine dinucleotide phosphate + Menaquinol 6 in the cytosol. NADPHQR, encoded by WP_035528669.1.

Alternate Carbon and Nitrogen source, Amines and Polyamines Metabolism
- Betaine aldehyde + H2O + Nicotinamide adenine dinucleotide phosphate -> Glycine betaine + 2 H+ + Nicotinamide adenine dinucleotide phosphate - reduced in the cytosol. Betaine-aldehyde dehydrogenase (EC 1.2.1.8), encoded by WP_035524420.1 or WP_035534188.1.
- H2O + Choline sulfate -> Choline + H+ + Sulfate in the cytosol. CHOLINE-SULFATASE-RXN (EC 3.1.6.6), encoded by WP_052147924.1.

ROS Detoxification
- 2 H+ + Hydrogen peroxide + 2 Ferrocytochrome c-553 -> 2 H2O + 2 Ferricytochrome c-553 in the cytosol. CCP (EC 1.11.1.5), encoded by WP_052148508.1.

Cellulose Metabolism
- Phosphate + Cellobiose <-> D-Glucose 1-phosphate + D-Glucose in the cytosol. Cellobiose phosphorylase (EC 2.4.1.20), no gene assigned.

Transport, ABC system
- ATP [cytosol] + H2O [cytosol] + Choline sulfate [periplasm] -> ADP [cytosol] + H+ [cytosol] + Phosphate [cytosol] + Choline sulfate [cytosol]. Choline sulfate ABC transporter, no gene assigned.

Folate biosynthesis
- Dihydroneopterin -> Glycolaldehyde + 2 Amino 4 hydroxy 6 hydroxymethyl 7 8 dihydropteridine in the cytosol. Dihydroneopterin aldolase, encoded by WP_035526776.1.
- 4-Aminobenzoate + 2 Amino 4 hydroxy 6 hydroxymethyl 7 8 dihydropteridine -> Dihydropteroate + H2O in the cytosol. Dihydropteroate synthase, encoded by WP_084225150.1.

Riboflavin metabolism
- GTP + 3 H2O -> Formate + 2 H+ + Diphosphate + 2 5 Diamino 6 hydroxy 4 5 phosphoribosylamino pyrimidine in the cytosol. GTP cyclohydrolase II, encoded by WP_035522246.1 or WP_035533166.1.
- H+ + H2O + 2 5 Diamino 6 hydroxy 4 5 phosphoribosylamino pyrimidine -> 5-Amino-6-(5'-phosphoribosylamino)uracil + Ammonium in the cytosol. Diaminohydroxyphosphoribosylaminopyrimidine deaminase, encoded by WP_035522249.1.

Tetrahydrobiopterin
- H+ + Nicotinamide adenine dinucleotide - reduced + 6,7-Dihydrobiopterin -> Nicotinamide adenine dinucleotide + Tetrahydrobiopterin in the cytosol. 6,7-dihydropteridine reductase (EC 1.5.1.34), encoded by WP_035529532.1.

Methane metabolism
- Formate + Nicotinamide adenine dinucleotide -> CO2 + Nicotinamide adenine dinucleotide - reduced in the cytosol. Formate dehydrogenase (EC 1.2.1.2), encoded by (WP_035530103.1 and WP_084226015.1) or (WP_035532901.1 and WP_084226015.1) or (WP_035529701.1 and WP_035529703.1 and WP_035529705.1) or (WP_035522435.1 and WP_035522437.1 and WP_035522439.1 and WP_035522441.1).

Membrane bioenergetics
- FMN + H+ + Nicotinamide adenine dinucleotide phosphate - reduced -> Nicotinamide adenine dinucleotide phosphate + Flavin mononucleotide reduced in the cytosol. FMN reductase  NADPH dependent, no gene assigned.

Photosynthesis
- H+ + Nicotinamide adenine dinucleotide phosphate + 2 Reduced ferredoxin <-> Nicotinamide adenine dinucleotide phosphate - reduced + 2 Oxidized ferredoxin in the cytosol. Ferredoxin---NADP+ reductase (EC 1.18.1.2), no gene assigned.
- H+ + Nicotinamide adenine dinucleotide phosphate - reduced + 0.5 O2 -> H2O + Nicotinamide adenine dinucleotide phosphate in the cytosol. Mehler reaction (EC 1.6.3.2), encoded by WP_035530742.1.

Galactose metabolism
- Alpha-D-Galactose 1-phosphate + H+ + UTP <-> Diphosphate + UDPgalactose in the cytosol. Galactose 1 phosphate uridylyltransferase (EC 2.7.7.64), no gene assigned.

One carbon pool by folate
- 5,6,7,8-Tetrahydrofolate + S Aminomethyldihydrolipoylprotein -> 5,10-Methylenetetrahydrofolate + Ammonium + Dihydrolipolprotein in the cytosol. Glycine cleavage complex (EC 2.1.2.10), encoded by WP_035524825.1 or WP_035534624.1.

Membrane Metabolism
- 5 L Glutamyl L alanine -> L-Alanine + 5-Oxoproline in the cytosol. GGLUCT2, no gene assigned.

Calvin cycle/Pentose phosphate pathway
- (R)-S-Lactoylglutathione <-> Reduced glutathione + Methylglyoxal in the cytosol. Glyoxalase I; Ni-dependent (EC 4.4.1.5), encoded by WP_035529688.1.
- ATP + D-Ribulose 5-phosphate -> ADP + H+ + D-Ribulose 1,5-bisphosphate in the cytosol. Phosphoribulokinase (EC 2.7.1.19), no gene assigned.

Glutathione metabolism
- 2 Reduced glutathione + Hydrogen peroxide -> Oxidized glutathione + 2 H2O in the cytosol. Glutathione peridoxase (EC 1.11.1.9), encoded by WP_035531899.1 or WP_084225782.1.
- ATP + 2 H2O + 5-Oxoproline -> ADP + L-Glutamate + H+ + Phosphate in the cytosol. 5-Oxoproline amidohydrolase (ATP-hydrolysing) (ir) (EC 3.5.2.9), encoded by WP_035532846.1 or WP_035533399.1.

Terpenoid backbone biosynthesis
- Hydroxymethylglutaryl CoA -> Acetoacetate + Acetyl-CoA in the cytosol. Hydroxymethylglutaryl-CoA lyase (EC 4.1.3.4), encoded by WP_035523614.1 or WP_035529154.1.

Channel-type facilitator
- Potassium [cytosol] + H+ [extracellular space] -> H+ [cytosol] + Potassium [extracellular space]. Potassium transport out via proton antiport, encoded by WP_035527723.1 or WP_035527725.1 or WP_035527731.1 or WP_035528219.1 or WP_052148105.1.

Starch and sucrose metabolism
- H2O + Maltose -> 2 D-Glucose in the cytosol. Alpha glucosidase (EC 3.2.1.20), encoded by WP_084225812.1.

Polyprenyl Metabolism
- 2-C-methyl-D-erythritol 2,4-cyclodiphosphate + H+ -> 1-hydroxy-2-methyl-2-(E)-butenyl 4-diphosphate + H2O in the cytosol. 2C-methyl-D-erythritol 2,4 cyclodiphosphate dehydratase, encoded by WP_035535133.1.

1 2 Propanediol Catabolism
- Coenzyme A + Nicotinamide adenine dinucleotide + Propanal <-> H+ + Nicotinamide adenine dinucleotide - reduced + Propanoyl-CoA in the cytosol. Methylmalonate-semialdehyde dehydrogenase (propanol) (EC 1.2.1.87), encoded by WP_035534360.1.

Inositol Metabolism
- Coenzyme A + Malonate semialdehyde + Nicotinamide adenine dinucleotide -> Acetyl-CoA + CO2 + Nicotinamide adenine dinucleotide - reduced in the cytosol. Methylmalonate-semialdehyde dehydrogenase (malonic semialdehyde) (EC 1.2.1.27), encoded by WP_035534360.1.

Other
- H+ + Ammonia <-> Ammonium in the cytosol. Ammomnium proton dissociation, spontaneous (no gene).

Biomass and maintenance functions
- ATP + H2O -> ADP + H+ + Phosphate in the cytosol. Nucleoside-triphosphatase (ATP) (EC 3.6.4.9), encoded by WP_035522537.1 or WP_035526796.1 or WP_035531098.1 or WP_084225694.1.
- ATP + H2O -> ADP + H+ + Phosphate in the cytosol. ATP maintenance requirement (EC 3.6.1.15, 3.6.1.3, 3.6.1.5), spontaneous (no gene).

Nitrite metabolism
- Nitrate + Reduced thioredoxin -> H2O + Nitrite + Oxidized thioredoxin in the cytosol. NTRARz, encoded by WP_035533265.1.

ORN transport
- ATP [cytosol] + H2O [cytosol] + Ornithine [extracellular space] -> ADP [cytosol] + H+ [cytosol] + Ornithine [cytosol] + Phosphate [cytosol]. Ornithine transport via ABC system (EC 3.6.3.21), encoded by WP_035527341.1 and WP_035527343.1 and WP_035527616.1 and WP_035534491.1.

Gluconeogenesis
- H+ + Pyruvate + Lipoamide -> CO2 + S-Acetyldihydrolipoamide in the cytosol. Pyruvate dehydrogenase (lipoamide) (EC 1.2.4.1), encoded by WP_035531074.1.
- Coenzyme A + S-Acetyldihydrolipoamide <-> Acetyl-CoA + Dihydrolipoamide in the cytosol. Pyruvate dehydrogenase (dihydrolipoamide) reversible (EC 2.3.1.12), encoded by WP_035526218.1 or WP_035531076.1.

Homogentisate Pathway
- O2 + L-Phenylalanine + Tetrahydrobiopterin -> H2O + L-Tyrosine + 6,7-Dihydrobiopterin in the cytosol. L-Phenylalanine,tetrahydrobiopterin:oxygen oxidoreductase (4-hydroxylating) Phenylalanine, tyrosine and tryptophan biosynthesis EC:1.14.16.1, encoded by WP_035523198.1.

Fatty Acid Metabolism
- H2O + Phosphatidyl 1D myo inositol -> 1,2-Diacyl-sn-glycerol (dihexadecanoyl, n-C16:0) + H+ + 1D-myo-Inositol 1-phosphate in the cytosol. PLCD, encoded by WP_035532083.1.

Respiration
- ATP + Diphosphate -> ADP + Inorganic triphosphate in the cytosol. Polyphosphate kinase, encoded by WP_035522783.1 or WP_035529662.1.
- ATP + Phosphate -> ADP + Diphosphate in the cytosol. Polyphosphate kinase, encoded by WP_035529662.1.

Vitamin B6 metabolism
- O2 + Pyridoxine -> Hydrogen peroxide + Pyridoxal in the cytosol. Pyridoxine oxidase (EC 1.4.3.5), encoded by WP_035526745.1 or WP_035533298.1.

Alternate Carbon source
- H2O + Raffinose -> D-Fructose + Melibiose in the periplasm. Raffinose hydrolase (EC 3.2.1.26), no gene assigned.

Carbon fixation
- O2 + D-Ribulose 1,5-bisphosphate -> 2-Phosphoglycolate + 3-Phospho-D-glycerate + 2 H+ in the cytosol. Ribulose-bisphosphate carboxylase (EC 4.1.1.39), encoded by WP_035524651.1 and WP_035524655.1.

Secondary transporters
- H+ [extracellular space] + D-Sorbitol [extracellular space] -> H+ [cytosol] + D-Sorbitol [cytosol]. D sorbitol transport in via proton symport, no gene assigned.

Oxidoreduction of electron transfer metabolites
- H+ + Nicotinamide adenine dinucleotide phosphate - reduced + Succinyl-CoA <-> Coenzyme A + Nicotinamide adenine dinucleotide phosphate + Succinic semialdehyde in the cytosol. Succinyl-coA reductase (NADPH) (EC 1.2.1.76), encoded by WP_035527909.1.

SUCC transport
- ATP [cytosol] + H2O [cytosol] + Succinate [extracellular space] -> ADP [cytosol] + H+ [cytosol] + Phosphate [cytosol] + Succinate [cytosol]. Succinate transport via ABC system, encoded by WP_035529770.1.

Lipopolysaccharide biosynthesis
- DTDP-L-rhamnose + Nicotinamide adenine dinucleotide phosphate <-> DTDP-4-dehydro-6-deoxy-L-mannose + H+ + Nicotinamide adenine dinucleotide phosphate - reduced in the cytosol. DTDP-4-dehydrorhamnose reductase (EC 1.1.1.133), encoded by WP_035522794.1.

Cofactor and Prosthetic Group Metabolism
- Hydrogen peroxide + Reduced thioredoxin -> 2 H2O + Oxidized thioredoxin in the cytosol. Hydrogen peroxide reductase (thioredoxin) (EC 1.11.1.16), encoded by WP_084225782.1 or (WP_027797264.1 and WP_035526418.1).

Tryptophan metabolism
- 2-Oxoglutarate + L-Tryptophan <-> L-Glutamate + Indolepyruvate in the cytosol. Tryptophan transaminase (EC 2.6.1.27), encoded by WP_035525383.1 or WP_035528904.1 or WP_035532514.1 or WP_084225075.1 or WP_084225382.1.

UREA CYCLE
- 2 H+ + H2O + Urea -> CO2 + 2 Ammonium in the cytosol. Urease (EC 3.5.1.5), encoded by (WP_017773123.1 and WP_035527488.1 and WP_035527490.1) or (WP_017773123.1 and WP_035527485.1 and WP_035527488.1 and WP_035527490.1 and WP_035527492.1 and WP_035527497.1 and WP_035527500.1).